One subsystem of EMBL GEMs Buchnera aphidicola Cinara tujafilina, a genome-scale metabolic model of Buchnera aphidicola Cinara tujafilina: 3 reactions and 1 gene.
The model file names no subsystems; reactions are grouped by the subsystem or pathway that their identifiers have in BiGG, VMH, KEGG or MetaCyc, so a group may be only a fragment of its pathway.

1. Adenylate kinase (d form)
   DAMP + DATP <-> 2 DADP  (cytosol)

2. Adenylate kinase
   CMP + CTP <-> 2 CDP  (cytosol)
   Genes: WP_013878021.1

3. Adenylate kinase
   CTP + DCMP <-> CDP + DCDP  (cytosol)
   Genes: WP_013878021.1

Subsystem: Nucleotides